CDP-diacylglycerol biosynthesis in Rozella allomycis CSF55

Class: Phospholipid metabolism. Proteins placed by automatic annotation (unreviewed entries).

Sub-pathway: CDP-diacylglycerol from sn-glycerol 3-phosphate
Step 3 of 3: phosphatidate cytidylyltransferase (EC 2.7.7.41). Genes: O9G_005974 (A0A075AXS8)
  a 1,2-diacyl-sn-glycero-3-phosphate + CTP + H(+) = a CDP-1,2-diacyl-sn-glycerol + diphosphate [RHEA:16229]

Not placed at a step:
Other members. Genes: O9G_001726 (A0A075AXN8), O9G_006367 (A0A075B2M3)
